L-arginine biosynthesis in Caloramator fervidus

Class: Amino-acid biosynthesis. Proteins placed by automatic annotation (unreviewed entries).

Other members. Genes: argR (SAMN05660865_01120, A0A1H5V5D2)
